# Ncaph
Organism: Mus musculus (translated from human by orthology)
Evidence: text mining, prediction, high-throughput screens or automatic expansion of pathway diagrams; not curated as such by hand
Identifier: Q8C156
Protein name: Condensin complex subunit 2

Text-mined or predicted regulation:
1. Signalling regulators without a cited paper, each acts on Ncaph: Csnk2b [Reactome]
2. E2f4 (Transcription factor E2F4) regulates transcription of Ncaph [ENCODE-proximal, HTRIdb, PAZAR, DoRothEA confidence D; PMID 17531812]
3. Transcription factors without a cited paper, each regulates transcription of Ncaph: Cebpa, Ctcf, Egr1, Esr1, Ets1, Fos, Foxa1, Gata2, Gata3, Hnf4a, Mitf, Stat1, Tfap2c [PAZAR, DoRothEA confidence D]; Foxm1, Tfdp1 [ARACNe-GTEx, ReMap, DoRothEA confidence C]; Glyr1, Nr5a2, Stat5b [ReMap, DoRothEA confidence D]; Pin1, Pin1rt1, Tp53 [IntAct, DoRothEA confidence D]